A KEGG organism pathway
Organism: Corynebacterium pelargi (Prokaryotes > Bacteria > Actinomycetota > Corynebacterium)
Derived from the reference map by orthology, which does not show that the pathway is active here.

Reaction sequence 1:
(1) 5-Phospho-alpha-D-ribose 1-diphosphate <=> 1-(5-Phospho-D-ribosyl)-ATP. 1-(5-Phospho-D-ribosyl)-ATP + Diphosphate <=> ATP + 5-Phospho-alpha-D-ribose 1-diphosphate (R01071, EC 2.4.2.17). Catalysed by ATP phosphoribosyltransferase: hisG (CPELA_05535).
(2) 1-(5-Phospho-D-ribosyl)-ATP => Phosphoribosyl-AMP. 1-(5-Phospho-D-ribosyl)-ATP + H2O <=> Phosphoribosyl-AMP + Diphosphate (R04035, EC 3.6.1.31). Catalysed by phosphoribosyl-ATP pyrophosphohydrolase: hisE (CPELA_05530).
(3) Phosphoribosyl-AMP => 5-(5-Phospho-D-ribosylaminoformimino)-1-(5-phosphoribosyl)-imidazole-4-carboxamide. Phosphoribosyl-AMP + H2O <=> 5-(5-Phospho-D-ribosylaminoformimino)-1-(5-phosphoribosyl)-imidazole-4-carboxamide (R04037, EC 3.5.4.19). Catalysed by phosphoribosyl-AMP cyclohydrolase: CPELA_04015.
(4) 5-(5-Phospho-D-ribosylaminoformimino)-1-(5-phosphoribosyl)-imidazole-4-carboxamide <=> N-(5'-Phospho-D-1'-ribulosylformimino)-5-amino-1-(5''-phospho-D-ribosyl)-4-imidazolecarboxamide (R04640, EC 5.3.1.16). Catalysed by phosphoribosyl isomerase A: hisA (CPELA_04000).
(5) N-(5'-Phospho-D-1'-ribulosylformimino)-5-amino-1-(5''-phospho-D-ribosyl)-4-imidazolecarboxamide => D-erythro-1-(Imidazol-4-yl)glycerol 3-phosphate. N-(5'-Phospho-D-1'-ribulosylformimino)-5-amino-1-(5''-phospho-D-ribosyl)-4-imidazolecarboxamide + L-Glutamine <=> D-erythro-1-(Imidazol-4-yl)glycerol 3-phosphate + 1-(5'-Phosphoribosyl)-5-amino-4-imidazolecarboxamide + L-Glutamate (R04558, EC 4.3.2.10). Catalysed by imidazole glycerol-phosphate synthase subunit HisF: hisF (CPELA_04010); imidazole glycerol-phosphate synthase subunit HisH: hisH (CPELA_03995).
(6) D-erythro-1-(Imidazol-4-yl)glycerol 3-phosphate => 3-(Imidazol-4-yl)-2-oxopropyl phosphate. D-erythro-1-(Imidazol-4-yl)glycerol 3-phosphate <=> 3-(Imidazol-4-yl)-2-oxopropyl phosphate + H2O (R03457, EC 4.2.1.19). Catalysed by imidazoleglycerol-phosphate dehydratase: hisB (CPELA_03980).
(7) 3-(Imidazol-4-yl)-2-oxopropyl phosphate <=> L-Histidinol phosphate. L-Histidinol phosphate + 2-Oxoglutarate <=> 3-(Imidazol-4-yl)-2-oxopropyl phosphate + L-Glutamate (R03243, EC 2.6.1.9). Catalysed by histidinol-phosphate aminotransferase: cobD (CPELA_03305), hisC (CPELA_03975), pat (CPELA_10620).
(8) L-Histidinol phosphate => L-Histidinol. L-Histidinol phosphate + H2O <=> L-Histidinol + Orthophosphate (R03013, EC 3.1.3.15). Catalysed by histidinol-phosphatase: hisN (CPELA_08125).
(9) L-Histidinol => L-Histidinal. L-Histidinol + NAD+ <=> L-Histidinal + NADH + H+ (R03012, EC 1.1.1.23). Catalysed by histidinol dehydrogenase: hisD (CPELA_03970).
(10) L-Histidinal => L-Histidine. L-Histidinal + H2O + NAD+ <=> L-Histidine + NADH + H+ (R01163, EC 1.1.1.23). Catalysed by histidinol dehydrogenase: hisD.

The pathway described above: Histidine metabolism - Corynebacterium pelargi
KEGG pathway cpeg00340
Class: Metabolism > Amino acid metabolism

Modules complete in this genome:
Histidine biosynthesis, PRPP => histidine (M00026)
